Organism: Dickeya poaceiphila. Proteins placed by automatic annotation (unreviewed entries).

Member: glycine hydroxymethyltransferase (EC 2.1.2.1). Genes: glyA (Dpoa569_0000929, A0A5B8I571)
  (6R)-5,10-methylene-5,6,7,8-tetrahydrofolate + glycine + H2O = (6S)-5,6,7,8-tetrahydrofolate + L-serine [RHEA:15481]
Member: methylenetetrahydrofolate reductase (NADH) (EC 1.5.1.54); methylenetetrahydrofolate reductase [NAD(P)H] (EC 1.5.1.20). Genes: metF (Dpoa569_0000197, A0A5B8I5I5)
  (6S)-5-methyl-5,6,7,8-tetrahydrofolate + NAD(+) = (6R)-5,10-methylene-5,6,7,8-tetrahydrofolate + NADH + H(+) [RHEA:19821]
Member: methylenetetrahydrofolate dehydrogenase (NADP(+)) (EC 1.5.1.5); methenyltetrahydrofolate cyclohydrolase (EC 3.5.4.9). Genes: folD (Dpoa569_0001025, A0A5B8HGS4)
  (6R)-5,10-methylene-5,6,7,8-tetrahydrofolate + NADP(+) = (6R)-5,10-methenyltetrahydrofolate + NADPH [RHEA:22812]
  (6R)-5,10-methenyltetrahydrofolate + H2O = (6R)-10-formyltetrahydrofolate + H(+) [RHEA:23700]

Pathway: tetrahydrofolate interconversion (one-carbon metabolism) in Dickeya poaceiphila.
